Organism: Spirosoma pollinicola. Proteins placed by automatic annotation (unreviewed entries).

Other members. Genes: CWM47_12210 (A0A2K8YY13)

Pathway: UDP-alpha-D-xylose biosynthesis (nucleotide-sugar biosynthesis) in Spirosoma pollinicola.
